Pentose phosphate pathway in Natrinema halophilum

Class: Carbohydrate degradation. Proteins placed by automatic annotation (unreviewed entries).

Sub-pathway: D-ribose 5-phosphate from D-ribulose 5-phosphate (non-oxidative stage)
Step 1 of 1: ribose-5-phosphate isomerase (EC 5.3.1.6). Genes: rpiA (HYG82_13235, A0A7D5GIA2)
  aldehydo-D-ribose 5-phosphate = D-ribulose 5-phosphate [RHEA:14657]

Sub-pathway: D-ribulose 5-phosphate from D-glucose 6-phosphate (oxidative stage)
Step 1 of 3: glucose-6-phosphate dehydrogenase [NAD(P)(+)] (EC 1.1.1.363). Genes: HYG82_18190 (A0A7D5GJJ7)
  D-glucose 6-phosphate + NAD(+) = 6-phospho-D-glucono-1,5-lactone + NADH + H(+) [RHEA:38215]

Not placed at a step:
Member: phosphogluconate dehydrogenase (NAD(+)-dependent, decarboxylating) (EC 1.1.1.343). Genes: gnd (HYG82_10685, A0A7D5GL88)
  6-phospho-D-gluconate + NAD(+) = D-ribulose 5-phosphate + CO2 + NADH [RHEA:33023]
